L-serine biosynthesis in Nocardioides glacieisoli

Class: Amino-acid biosynthesis. Proteins placed by automatic annotation (unreviewed entries).

Sub-pathway: L-serine from 3-phospho-D-glycerate
Step 1 of 3: phosphoglycerate dehydrogenase (EC 1.1.1.95); 2-oxoglutarate reductase (EC 1.1.1.399). Genes: EUA06_00870 (A0A4Q2S700)
  (2R)-3-phosphoglycerate + NAD(+) = 3-phosphooxypyruvate + NADH + H(+) [RHEA:12641]
  (R)-2-hydroxyglutarate + NAD(+) = 2-oxoglutarate + NADH + H(+) [RHEA:49612]
Step 2 of 3: phosphoserine transaminase (EC 2.6.1.52). Genes: serC (EUA06_05385, A0A4Q2RTI3)
  O-phospho-L-serine + 2-oxoglutarate = 3-phosphooxypyruvate + L-glutamate [RHEA:14329]
  4-(phosphooxy)-L-threonine + 2-oxoglutarate = (R)-3-hydroxy-2-oxo-4-phosphooxybutanoate + L-glutamate [RHEA:16573]
Step 3 of 3: phosphoserine phosphatase (EC 3.1.3.3). Genes: serB (EUA06_03635, A0A4Q2S8E2)
  O-phospho-D-serine + H2O = D-serine + phosphate [RHEA:24873]
  O-phospho-L-serine + H2O = L-serine + phosphate [RHEA:21208]
